Gluconeogenesis in Mesoflavibacter zeaxanthinifaciens subsp. sabulilitoris

Class: Carbohydrate biosynthesis. Proteins placed by automatic annotation (unreviewed entries).

Member: glucose-6-phosphate isomerase (EC 5.3.1.9). Genes: pgi (C7H61_03725, A0A2T1NI46)
  alpha-D-glucose 6-phosphate = beta-D-fructose 6-phosphate [RHEA:11816]
Member: triose-phosphate isomerase (EC 5.3.1.1). Genes: tpiA (C7H61_08975, A0A2T1NAA3)
  D-glyceraldehyde 3-phosphate = dihydroxyacetone phosphate [RHEA:18585]
Member: phosphoenolpyruvate carboxykinase (ATP) (EC 4.1.1.49). Genes: pckA (C7H61_10980, A0A2T1N7G2)
  oxaloacetate + ATP = phosphoenolpyruvate + ADP + CO2 [RHEA:18617]
